# RNA processing > RNA editing > adenosine deamination > TAD2-TAD3 tRNA adenosine deaminase complex > TAD2 component

Organism: Cyanidioschyzon merolae
Source: MapMan bin assignment (Mercator4 X4, Ensembl Plants 39)

Genes assigned to this bin (1):
- CYME_CMS337C (probable tRNA-specific adenosine-34 deaminase subunit TAD2)

Identifier: 16.6.1.1.1
Parent bin: RNA processing > RNA editing > adenosine deamination > TAD2-TAD3 tRNA adenosine deaminase complex
